CDP-diacylglycerol biosynthesis in Helicobacter hepaticus ATCC 51449

Class: Phospholipid metabolism. Proteins placed by automatic annotation (unreviewed entries).

Sub-pathway: CDP-diacylglycerol from sn-glycerol 3-phosphate
Step 2 of 3: 1-acylglycerol-3-phosphate O-acyltransferase (EC 2.3.1.51). Genes: plsC (HH_1623, Q7VFQ2)
  a 1-acyl-sn-glycero-3-phosphate + an acyl-CoA = a 1,2-diacyl-sn-glycero-3-phosphate + CoA [RHEA:19709]
Step 3 of 3: phosphatidate cytidylyltransferase (EC 2.7.7.41). Genes: cdsA (HH_0523, Q7VIT1)
  a 1,2-diacyl-sn-glycero-3-phosphate + CTP + H(+) = a CDP-1,2-diacyl-sn-glycerol + diphosphate [RHEA:16229]
